Peptidoglycan recycling in Actinobacillus delphinicola

Class: Cell wall biogenesis. Proteins placed by automatic annotation (unreviewed entries).

Member: anhydro-N-acetylmuramic acid kinase (EC 2.7.1.170). Genes: anmK (NCTC12871_00808, A0A448TTY4)
  1,6-anhydro-N-acetyl-beta-muramate + ATP + H2O = N-acetyl-D-muramate 6-phosphate + ADP + H(+) [RHEA:24952]
Member: N-acetylmuramic acid 6-phosphate etherase (EC 4.2.1.126). Genes: murQ (NCTC12871_00807, A0A448TTL8)
  N-acetyl-D-muramate 6-phosphate + H2O = N-acetyl-D-glucosamine 6-phosphate + (R)-lactate [RHEA:26410]
Member: UDP-N-acetylmuramate L-alanyl-gamma-D-glutamyl-meso-2,6-diaminoheptanedioate ligase (EC 6.3.2.45). Genes: mpl (NCTC12871_00081, A0A448TRY7)
  UDP-N-acetyl-alpha-D-muramate + L-alanyl-gamma-D-glutamyl-meso-2,6-diaminopimelate + ATP = UDP-N-acetyl-alpha-D-muramoyl-L-alanyl-gamma-D-glutamyl-meso-2,6-diaminopimelate + ADP + phosphate + H(+) [RHEA:29563]
Other members. Genes: nagZ (NCTC12871_01331, A0A448TV86)
